# Glycine, serine and threonine metabolism - Danio rerio (zebrafish)
KEGG pathway dre00260
Organism: Danio rerio (zebrafish) (Eukaryotes > Animals > Fishes > Cypriniformes)
Projected from a reference pathway through KEGG orthologs, so not all of it need apply to this organism.
Class: Metabolism > Amino acid metabolism

Serine is derived from 3-phospho-D-glycerate, an intermediate of glycolysis, and glycine is derived from serine. Threonine is an essential amino acid, which animals cannot synthesize. In bacteria and plants, threonine is derived from aspartate.

## Serine biosynthesis, glycerate-3P => serine (module M00020, complete in this genome)
1) 3-Phospho-D-glycerate <=> 3-Phosphonooxypyruvate. 3-Phospho-D-glycerate + NAD+ <=> 3-Phosphonooxypyruvate + NADH + H+ (R01513, EC 1.1.1.95). Catalysed by D-3-phosphoglycerate dehydrogenase / 2-oxoglutarate reductase: phgdh (321928).
2) 3-Phosphonooxypyruvate <=> O-Phospho-L-serine. O-Phospho-L-serine + 2-Oxoglutarate <=> 3-Phosphonooxypyruvate + L-Glutamate (R04173, EC 2.6.1.52). Catalysed by phosphoserine aminotransferase: psat1 (327512).
3) O-Phospho-L-serine => L-Serine. O-Phospho-L-serine + H2O <=> L-Serine + Orthophosphate (R00582, EC 3.1.3.3). Catalysed by phosphoserine phosphatase: psph (606663).

## Betaine biosynthesis, choline => betaine (module M00555, complete in this genome)
1) Choline => Betaine aldehyde. Choline + Acceptor <=> Betaine aldehyde + Reduced acceptor (R01025, EC 1.1.99.1). Catalysed by choline dehydrogenase: chdh (100331020).
2) Betaine aldehyde => Betaine. Betaine aldehyde + NAD+ + H2O <=> Betaine + NADH + 2 H+ (R02565, EC 1.2.1.8). Catalysed by aldehyde dehydrogenase family 7 member A1: aldh7a1 (334197). Alternatively: Betaine aldehyde + NADP+ + H2O <=> Betaine + NADPH + 2 H+ (R02566, EC 1.2.1.8). Catalysed by aldehyde dehydrogenase family 7 member A1: aldh7a1.

## Glycine cleavage system (module M00621, complete in this genome)
1) Glycine + Lipoylprotein <=> [Protein]-S8-aminomethyldihydrolipoyllysine + CO2 (R03425, EC 1.4.4.2). Catalysed by glycine cleavage system P protein (glycine dehydrogenase): gldc (321621).
2) [Protein]-S8-aminomethyldihydrolipoyllysine + Tetrahydrofolate <=> Dihydrolipoylprotein + 5,10-Methylenetetrahydrofolate + Ammonia (R04125, EC 2.1.2.10). Catalysed by glycine cleavage system T protein (aminomethyltransferase): amt (450000).
3) Dihydrolipoylprotein => Lipoylprotein. Dihydrolipoylprotein + NAD+ <=> Lipoylprotein + NADH + H+ (R03815, EC 1.8.1.4). Catalysed by dihydrolipoyl dehydrogenase: dld (399479).
4) From the substrate of step 2: Glycine + Tetrahydrofolate => Ammonia + 5,10-Methylenetetrahydrofolate. Glycine + Tetrahydrofolate + NAD+ <=> 5,10-Methylenetetrahydrofolate + Ammonia + CO2 + NADH + H+ (R01221, EC 1.4.1.27). Catalysed by glycine cleavage system P protein (glycine dehydrogenase): gldc; dihydrolipoyl dehydrogenase: dld; glycine cleavage system T protein (aminomethyltransferase): amt; glycine cleavage system H protein: gcshb (436852), gcsha (541329).

## Betaine metabolism, animals, betaine => glycine (module M00974, complete in this genome)
1) Betaine => N,N-Dimethylglycine. Betaine + L-Homocysteine <=> N,N-Dimethylglycine + L-Methionine (R02821, EC 2.1.1.5). Catalysed by betaine-homocysteine S-methyltransferase: bhmt (322228).
2) N,N-Dimethylglycine => Sarcosine. N,N-Dimethylglycine + Tetrahydrofolate + Electron-transferring flavoprotein <=> Sarcosine + 5,10-Methylenetetrahydrofolate + Reduced electron-transferring flavoprotein (R01565, EC 1.5.8.4). Catalysed by dimethylglycine dehydrogenase: dmgdh (100141496).
3) Sarcosine => Glycine. Sarcosine + Tetrahydrofolate + Electron-transferring flavoprotein <=> Glycine + 5,10-Methylenetetrahydrofolate + Reduced electron-transferring flavoprotein (R00611, EC 1.5.8.3). Catalysed by sarcosine dehydrogenase: sardh (394103).

## Cysteine biosynthesis, homocysteine + serine => cysteine (module M00338, complete in this genome)
1) L-Serine + L-Homocysteine => L-Cystathionine. L-Serine + L-Homocysteine <=> L-Cystathionine + H2O (R01290, EC 4.2.1.22). Catalysed by cystathionine beta-synthase: cbsb (266987), cbsa (550524).
2) L-Cystathionine <=> L-Cysteine. L-Cystathionine + H2O <=> L-Cysteine + Ammonia + 2-Oxobutanoate (R01001, EC 4.4.1.1). Catalysed by cystathionine gamma-lyase: cth (322055), cthl (445818).

## Creatine pathway (module M00047, complete in this genome)
1) L-Arginine => Guanidinoacetate. L-Arginine + Glycine <=> L-Ornithine + Guanidinoacetate (R00565, EC 2.1.4.1). Catalysed by glycine amidinotransferase: gatm (266799).
2) Guanidinoacetate => Creatine. S-Adenosyl-L-methionine + Guanidinoacetate <=> S-Adenosyl-L-homocysteine + Creatine (R01883, EC 2.1.1.2). Catalysed by guanidinoacetate N-methyltransferase: gamt (796865).
3) Creatine => Phosphocreatine. ATP + Creatine <=> ADP + Phosphocreatine (R01881, EC 2.7.3.2). Catalysed by creatine kinase: ckbb (140744), ckmt1 (321892), ckmt2a (327506), ckba (564694), ckmt2b (799492); creatine kinase M-type: ckma (30095), zgc:172076 (563955), ckmb (794752).
4) Phosphocreatine => Creatinine. Phosphocreatine <=> Creatinine + Orthophosphate (R07420). Non-enzymatic.

## Betaine degradation, bacteria, betaine => pyruvate (module M00975, partly present)
1) Betaine => N,N-Dimethylglycine. Reaction R13016. No gene is listed for this step.
2) N,N-Dimethylglycine => Sarcosine. Reaction R01565 (dmgdh), as in step 2 of module M00974.
3) Sarcosine => Glycine. Sarcosine + H2O + Oxygen <=> Glycine + Formaldehyde + Hydrogen peroxide (R00610, EC 1.5.3.1). Catalysed by sarcosine oxidase / L-pipecolate oxidase: pipox (558601).
4) Glycine <=> L-Serine. 5,10-Methylenetetrahydrofolate + Glycine + H2O <=> Tetrahydrofolate + L-Serine (R00945, EC 2.1.2.1). Catalysed by glycine hydroxymethyltransferase: shmt2 (100144628), shmt1 (394021).
5) L-Serine => Pyruvate. L-Serine <=> Pyruvate + Ammonia (R00220, EC 4.3.1.17, 4.3.1.19). Catalysed by L-serine/L-threonine ammonia-lyase: sdsl (563642).

## Further reactions
L-Threonine <=> Glycine. L-Threonine <=> Glycine + Acetaldehyde (R00751, EC 4.1.2.48). Catalysed by threonine aldolase: tha1 (431723).
Glycine => Glyoxylate. Glycine + H2O + Oxygen <=> Glyoxylate + Ammonia + Hydrogen peroxide (R00366, EC 1.4.3.3). Catalysed by D-amino-acid oxidase: dao.3 (402994), dao.2 (405800), dao.1 (619259).
Glycine <=> Sarcosine. S-Adenosyl-L-methionine + Glycine <=> S-Adenosyl-L-homocysteine + Sarcosine (R00367, EC 2.1.1.20). Catalysed by glycine N-methyltransferase: gnmt (403338).
Glycine <=> L-2-Amino-3-oxobutanoic acid. Acetyl-CoA + Glycine <=> CoA + L-2-Amino-3-oxobutanoic acid (R00371, EC 2.3.1.29). Catalysed by glycine C-acetyltransferase: gcat (402822).
Aminoacetone => Methylglyoxal. Aminoacetone + H2O + Oxygen <=> Methylglyoxal + Ammonia + Hydrogen peroxide (R02529, EC 1.4.3.21, 1.4.3.4). Catalysed by monoamine oxidase: maoa (404730), si:ch211-127i16.2 (558050); primary-amine oxidase: aoc2 (541429).
Glycine <=> Glyoxylate. Glycine + 2-Oxoglutarate <=> Glyoxylate + L-Glutamate (R00372, EC 2.6.1.44). Catalysed by alanine-glyoxylate transaminase / (R)-3-amino-2-methylpropionate-pyruvate transaminase: agxt2 (619269); alanine-glyoxylate transaminase / serine-glyoxylate transaminase / serine-pyruvate transaminase: agxta (436603), agxtb (79378).
Glycine => 5-Aminolevulinate. Succinyl-CoA + Glycine <=> 5-Aminolevulinate + CoA + CO2 (R00830, EC 2.3.1.37). Catalysed by 5-aminolevulinate synthase: alas2 (64607), alas1 (64608).
Glycine <=> L-Allothreonine. L-Allothreonine <=> Glycine + Acetaldehyde (R06171, EC 4.1.2.48). Catalysed by threonine aldolase: tha1.
L-Threonine => 2-Oxobutanoate. L-Threonine <=> 2-Oxobutanoate + Ammonia (R00996, EC 4.3.1.19). Catalysed by L-serine/L-threonine ammonia-lyase: sdsl.
L-Threonine => L-2-Amino-3-oxobutanoic acid. L-Threonine + NAD+ <=> L-2-Amino-3-oxobutanoic acid + NADH + H+ (R01465, EC 1.1.1.103). Catalysed by threonine 3-dehydrogenase: tdh (406528), tdh2 (556781).
L-Serine <=> Hydroxypyruvate. L-Serine + Pyruvate <=> Hydroxypyruvate + L-Alanine (R00585, EC 2.6.1.51). Catalysed by alanine-glyoxylate transaminase / serine-glyoxylate transaminase / serine-pyruvate transaminase: agxta, agxtb.
L-Serine <=> Glycine. L-Serine + Glyoxylate <=> Hydroxypyruvate + Glycine (R00588, EC 2.6.1.45). Catalysed by alanine-glyoxylate transaminase / serine-glyoxylate transaminase / serine-pyruvate transaminase: agxta, agxtb.
D-Serine <=> Pyruvate. D-Serine <=> Pyruvate + Ammonia (R00221, EC 4.3.1.18). Catalysed by D-serine ammonia-lyase: zgc:162816 (571260).
L-Serine => L-Cysteine. L-Serine + Hydrogen sulfide <=> L-Cysteine + H2O (R00891, EC 4.2.1.22). Catalysed by cystathionine beta-synthase: cbsb, cbsa.
D-Glycerate <=> Hydroxypyruvate. D-Glycerate + NAD+ <=> Hydroxypyruvate + NADH + H+ (R01388, EC 1.1.1.81). Catalysed by glyoxylate/hydroxypyruvate reductase: grhprb (402985), grhpra (497183).
D-Glycerate <=> Hydroxypyruvate. D-Glycerate + NADP+ <=> Hydroxypyruvate + NADPH + H+ (R01392, EC 1.1.1.79, 1.1.1.81). Catalysed by glyoxylate/hydroxypyruvate reductase: grhprb, grhpra.
D-Glycerate => 2-Phospho-D-glycerate. D-Glycerate + ATP <=> 2-Phospho-D-glycerate + ADP (R08572, EC 2.7.1.165). Catalysed by glycerate 2-kinase: glyctk (570678).
2-Phospho-D-glycerate <=> 3-Phospho-D-glycerate (R01518, EC 5.4.2.11). Catalysed by 2,3-bisphosphoglycerate-dependent phosphoglycerate mutase: pgam1a (323107), pgam1b (327165), pgam2 (572733); bisphosphoglycerate/phosphoglycerate mutase: bpgm (436903).

## Compounds on the reference map, across all species
CO2; Ammonia; Pyruvate; Glycine; Glyoxylate; L-Aspartate; L-Serine; L-Tryptophan; L-Cysteine; Tetrahydrofolate; 2-Oxobutanoate; Choline; 5,10-Methylenetetrahydrofolate; Hydroxypyruvate; L-Threonine; 3-Phospho-D-glycerate; Sarcosine; D-Glycerate; L-Homoserine; Creatine; 5-Aminolevulinate; L-Aspartate 4-semialdehyde; Methylglyoxal; Betaine aldehyde; Guanidinoacetate; 2-Phospho-D-glycerate; Betaine; D-Serine; 1,3-Diaminopropane; O-Phospho-L-serine; N,N-Dimethylglycine; O-Phospho-L-homoserine; [Protein]-S8-aminomethyldihydrolipoyllysine; Aminoacetone; Lipoylprotein; L-Cystathionine; Phosphatidylserine; Dihydrolipoylprotein; 4-Phospho-L-aspartate; (R)-1-Aminopropan-2-ol; 3-Phosphonooxypyruvate; L-2,4-Diaminobutanoate; L-2-Amino-3-oxobutanoic acid; L-Allothreonine; Ectoine; N(gamma)-Acetyldiaminobutyrate; 5-Hydroxyectoine; N(alpha)-Acetyl-L-2,4-diaminobutyrate

## Modules complete in this genome
Serine biosynthesis, glycerate-3P => serine (M00020)
Cysteine biosynthesis, homocysteine + serine => cysteine (M00338)
Creatine pathway (M00047)
Betaine biosynthesis, choline => betaine (M00555)
Glycine cleavage system (M00621)
Betaine metabolism, animals, betaine => glycine (M00974)

## Related pathways
Glycolysis / Gluconeogenesis; Citrate cycle (TCA cycle); Purine metabolism; Alanine, aspartate and glutamate metabolism; Cysteine and methionine metabolism; Valine, leucine and isoleucine biosynthesis; Arginine and proline metabolism; D-Amino acid metabolism; Glycerophospholipid metabolism; Sphingolipid metabolism; Pyruvate metabolism; Glyoxylate and dicarboxylate metabolism; Propanoate metabolism; Porphyrin metabolism; Sulfur metabolism

## References
Nishizuka Y et al. [Cellular Functions and Metabolic Maps] (In Japanese) Tokyo Kagaku Dojin (1997)
Kuhlmann AU and Bremer E. Osmotically regulated synthesis of the compatible solute ectoine in Bacillus pasteurii and related Bacillus spp. Appl Environ Microbiol 68:772-83 (2002) doi:10.1128/AEM.68.2.772-783.2002
Canovas D et al. Role of Ngamma-acetyldiaminobutyrate as an enzyme stabilizer and an intermediate in the biosynthesis of hydroxyectoine. Appl Environ Microbiol 65:3774-9 (1999) doi:10.1128/AEM.65.9.3774-3779.1999
Bursy J et al. Osmotically induced synthesis of the compatible solute hydroxyectoine is mediated by an evolutionarily conserved ectoine hydroxylase. J Biol Chem 282:31147-55 (2007) doi:10.1074/jbc.M704023200
Garcia-Estepa R et al. The ectD gene, which is involved in the synthesis of the compatible solute hydroxyectoine, is essential for thermoprotection of the halophilic bacterium Chromohalobacter salexigens. J Bacteriol 188:3774-84 (2006) doi:10.1128/JB.00136-06
Arevalo-Rodriguez M et al. FKBP12 controls aspartate pathway flux in Saccharomyces cerevisiae to prevent toxic intermediate accumulation. Eukaryot Cell 3:1287-96 (2004) doi:10.1128/EC.3.5.1287-1296.2004
Rees WD and Hay SM. The biosynthesis of threonine by mammalian cells: expression of a complete bacterial biosynthetic pathway in an animal cell. Biochem J 309 ( Pt 3):999-1007 (1995) PMID:7639721
Jacques SL et al. Characterization of yeast homoserine dehydrogenase, an antifungal target: the invariant histidine 309 is important for enzyme integrity. Biochim Biophys Acta 1544:28-41 (2001) doi:10.1016/S0167-4838(00)00203-X
Chen X et al. Production of the neuromodulator H2S by cystathionine beta-synthase via the condensation of cysteine and homocysteine. J Biol Chem 279:52082-6 (2004) doi:10.1074/jbc.C400481200
